One subsystem of Gut microbiome atlas model msp_0899, a genome-scale metabolic model of unclassified Clostridiales 4 (metagenomic species pangenome msp_0899): 6 reactions.
The model file names no subsystems; reactions are grouped by the subsystem or pathway that their identifiers have in BiGG, VMH, KEGG or MetaCyc, so a group may be only a fragment of its pathway.

1. Malonyl-CoA:pyruvate carboxyltransferase, EC 2.1.3.1
   Pyruvate + Malonyl-CoA <-> Acetyl-CoA + Oxaloacetate  (cytosol)

2. acetyl-CoA:phosphate acetyltransferase, EC 2.3.1.8
   Phosphate + H+ + Propionyl-CoA <-> CoA + Propionyl phosphate  (cytosol)

3. ATP:acetate phosphotransferase, EC 2.7.2.1, 2.7.2.15
   ADP + Propionyl phosphate -> ATP + H+ + Propionate  (cytosol)

4. 2-Hydroxybutyrate:NAD+ oxidoreductase, EC 1.1.1.27
   NADH + H+ + 2-Oxobutyrate -> NAD + 2-Hydroxybutyrate  (cytosol)

5. Glycerone-phosphate phospho-lyase, EC 4.2.3.3
   Glycerone-phosphate -> Phosphate + H+ + 2-Oxopropanal  (cytosol)

6. Propane-1,2-diol:NAD+ oxidoreductase, EC 1.1.1.77
   NADH + H+ + L-Lactaldehyde -> NAD + 1,2-Propanediol  (cytosol)

Subsystem: Propanoate metabolism